Organism: Streptomyces venezuelae. Proteins placed by automatic annotation (unreviewed entries).

Member: thymidylate synthase (FAD) (EC 2.1.1.148). Genes: thyX (DEJ47_28320, A0A5P2BL19)
  dUMP + (6R)-5,10-methylene-5,6,7,8-tetrahydrofolate + NADPH + H(+) = dTMP + (6S)-5,6,7,8-tetrahydrofolate + NADP(+) [RHEA:29043]

Pathway: dTTP biosynthesis (pyrimidine metabolism) in Streptomyces venezuelae.
